Phosphatidylglycerol biosynthesis in Dickeya dadantii 3937

Class: Phospholipid metabolism. Proteins placed by automatic annotation (unreviewed entries).

Sub-pathway: phosphatidylglycerol from CDP-diacylglycerol
Step 1 of 2: CDP-diacylglycerol--glycerol-3-phosphate 1-phosphatidyltransferase (EC 2.7.8.5). Genes: pgsA (Dda3937_03958, E0SIR0)
  a CDP-1,2-diacyl-sn-glycerol + sn-glycerol 3-phosphate = a 1,2-diacyl-sn-glycero-3-phospho-(1'-sn-glycero-3'-phosphate) + CMP + H(+) [RHEA:12593]
Step 2 of 2: phosphatidylglycerophosphatase (EC 3.1.3.27). Genes: pgpA (Dda3937_01959, E0SD46)
  a 1,2-diacyl-sn-glycero-3-phospho-(1'-sn-glycero-3'-phosphate) + H2O = a 1,2-diacyl-sn-glycero-3-phospho-(1'-sn-glycerol) + phosphate [RHEA:33751]
